Organism: Gimesia panareensis. Proteins placed by automatic annotation (unreviewed entries).

Member: 3-deoxy-8-phosphooctulonate synthase (EC 2.5.1.55). Genes: kdsA (Enr10x_48590, A0A517QD25)
  D-arabinose 5-phosphate + phosphoenolpyruvate + H2O = 3-deoxy-alpha-D-manno-2-octulosonate-8-phosphate + phosphate [RHEA:14053]

Pathway: lipopolysaccharide biosynthesis (bacterial outer membrane biogenesis) in Gimesia panareensis.
